Nucleotide Salvage Pathway in Alishewanella agri BL06
Subsystem of EMBL GEMs Alishewanella agri BL06, a genome-scale metabolic model of Alishewanella agri BL06. It holds 93 reactions and 64 genes.
The model file names no subsystems; reactions are grouped by the subsystem or pathway that their identifiers have in BiGG, VMH, KEGG or MetaCyc, so a group may be only a fragment of its pathway.

- AMP + ATP <-> 2 ADP in the cytosol. Adenylate kinase (EC 2.7.4.3), encoded by WP_008984229.1.
- AMP + GTP <-> ADP + GDP in the cytosol. Adentylate kinase (GTP) (EC 2.7.4.4), encoded by WP_008984229.1.
- 2 ATP + H+ -> P1,P4-Bis(5'-adenosyl) tetraphosphate + Diphosphate in the cytosol. Ap4A synthetase (EC 2.7.7), encoded by WP_008608940.1.
- P1,P4-Bis(5'-adenosyl) tetraphosphate + H2O -> 2 ADP + 2 H+ in the cytosol. Ap4A hydrolase (EC 3.6.1.41), encoded by WP_008983378.1 or WP_008985439.1.
- ATP + H+ + H2O -> ITP + Ammonium in the cytosol. ATP amine hydrolysis (spontaneous) (EC 3.5.4.18), spontaneous (no gene).
- AMP + ITP <-> ADP + IDP in the cytosol. Adentylate kinase (ITP), encoded by WP_008984229.1.
- H2O + ITP -> H+ + IDP + Phosphate in the cytosol. Nucleoside-triphosphatase (ITP) (EC 3.6.1.5), encoded by WP_008984478.1 or WP_008984880.1.
- H2O + ITP -> H+ + IMP + Diphosphate in the cytosol. Nucleoside triphosphate pyrophosphorylase (itp) (EC 3.6.1.8), encoded by WP_008984131.1.
- H2O + IMP -> Inosine + Phosphate in the cytosol. 5'-nucleotidase (IMP) (EC 3.1.3.5), encoded by WP_008984358.1.
- ATP + Inosine -> ADP + H+ + IMP in the cytosol. Insosine kinase (EC 2.7.1.73), encoded by WP_008951287.1.
- Inosine + Phosphate <-> Hypoxanthine + Alpha-D-Ribose 1-phosphate in the cytosol. Purine-nucleoside phosphorylase (Inosine) (EC 2.4.2.15), encoded by WP_008984310.1.
- Hypoxanthine + 5-Phospho-alpha-D-ribose 1-diphosphate -> IMP + Diphosphate in the cytosol. Hypoxanthine phosphoribosyltransferase (Hypoxanthine) (EC 2.4.2.8), encoded by WP_008607347.1.
- Deoxyinosine + Phosphate <-> 2-Deoxy-D-ribose 1-phosphate + Hypoxanthine in the cytosol. Purine-nucleoside phosphorylase (Deoxyinosine) (EC 2.4.2.4), encoded by WP_008984310.1.
- Deoxyuridine + Phosphate <-> 2-Deoxy-D-ribose 1-phosphate + Uracil in the cytosol. Deoxyuridine phosphorylase (EC 2.4.2.4), encoded by WP_008984310.1 or WP_008985133.1 or WP_008985299.1.
- Deoxyadenosine + Phosphate <-> 2-Deoxy-D-ribose 1-phosphate + Adenine in the cytosol. Purine-nucleoside phosphorylase (Deoxyadenosine) (EC 2.4.2.1), encoded by WP_008984310.1.
- Deoxyguanosine + Phosphate <-> 2-Deoxy-D-ribose 1-phosphate + Guanine in the cytosol. Purine-nucleoside phosphorylase (Deoxyguanosine) (EC 2.4.2.4), encoded by WP_008984310.1.
- Phosphate + Thymidine <-> 2-Deoxy-D-ribose 1-phosphate + Thymine in the cytosol. Thymidine phosphorylase (EC 2.4.2.4), encoded by WP_008985133.1 or WP_008985299.1.
- Guanine + 5-Phospho-alpha-D-ribose 1-diphosphate -> GMP + Diphosphate in the cytosol. Guanine phosphoribosyltransferase (EC 2.4.2.8), encoded by WP_008607347.1.
- ATP + GMP <-> ADP + GDP in the cytosol. Guanylate kinase (GMP:ATP) (EC 2.7.4.8), encoded by WP_008984674.1.
- GMP + H2O -> Guanosine + Phosphate in the cytosol. 5'-nucleotidase (GMP) (EC 3.1.3.5), encoded by WP_008983379.1 or WP_008984358.1.
- ATP + Guanosine -> ADP + GMP + H+ in the cytosol. Guanosine kinase (EC 2.7.1.73), encoded by WP_008951287.1.
- Guanosine + Phosphate <-> Guanine + Alpha-D-Ribose 1-phosphate in the cytosol. Purine-nucleoside phosphorylase (Guanosine) (EC 2.4.2.15), encoded by WP_008984310.1.
- Adenosine + Phosphate <-> Adenine + Alpha-D-Ribose 1-phosphate in the cytosol. Purine-nucleoside phosphorylase (Adenosine) (EC 2.4.2.1), encoded by WP_008984310.1.
- Adenine + H+ + H2O -> Hypoxanthine + Ammonium in the cytosol. Adenine deaminase (EC 3.5.4.2), encoded by WP_008983391.1.
- Adenine + 5-Phospho-alpha-D-ribose 1-diphosphate -> AMP + Diphosphate in the cytosol. Adenine phosphoribosyltransferase (EC 2.4.2.8), encoded by WP_008984234.1.
- Phosphate + Xanthosine <-> Alpha-D-Ribose 1-phosphate + Xanthine in the cytosol. Purine-nucleoside phosphorylase (Xanthosine) (EC 2.4.2.1), encoded by WP_008984310.1.
- 5-Phospho-alpha-D-ribose 1-diphosphate + Xanthine -> Diphosphate + Xanthosine 5'-phosphate in the cytosol. Xanthine phosphoribosyltransferase (EC 2.4.2.8), encoded by WP_008607347.1.
- H2O + Xanthosine 5'-phosphate -> Phosphate + Xanthosine in the cytosol. 5'-nucleotidase (XMP) (EC 3.1.3.5), encoded by WP_008983379.1 or WP_008984358.1.
- 5-Phospho-alpha-D-ribose 1-diphosphate + Uracil -> Diphosphate + UMP in the cytosol. Uracil phosphoribosyltransferase (EC 2.4.2.9), encoded by WP_008983227.1.
- H2O + UMP -> Phosphate + Uridine in the cytosol. 5'-nucleotidase (UMP) (EC 3.1.3.5), encoded by WP_008983379.1 or WP_008984358.1 or WP_008985074.1.
- GTP + Uridine -> GDP + H+ + UMP in the cytosol. Uridine kinase (GTP:Uridine) (EC 2.7.1.48), encoded by WP_008985861.1.
- ATP + UMP <-> ADP + UDP in the cytosol. UMP kinase (EC 2.7.4.4), encoded by WP_008983552.1 or WP_008984263.1.
- Cytosine + H+ + H2O -> Ammonium + Uracil in the cytosol. Cytosine deaminase (EC 3.5.4.1), encoded by WP_008985116.1 or WP_008985678.1.
- ATP + CMP <-> ADP + CDP in the cytosol. Cytidylate kinase (CMP) (EC 2.7.4.25), encoded by WP_008983552.1.
- ATP + CDP <-> ADP + CTP in the cytosol. Nucleoside-diphosphate kinase (ATP:CDP) (EC 2.7.4.6), encoded by WP_008950043.1 or WP_008984229.1.
- CTP + H2O -> CDP + H+ + Phosphate in the cytosol. Nucleoside-triphosphatase (CTP) (EC 3.6.1.5), encoded by WP_008984478.1.
- CDP + Reduced thioredoxin -> DCDP + H2O + Oxidized thioredoxin in the cytosol. Ribonucleoside-diphosphate reductase (CDP) (EC 1.17.4.1), encoded by WP_008609714.1 or WP_008985026.1 or (WP_008983557.1 and WP_008983558.1) or (WP_008609714.1 and WP_008983557.1 and WP_008983558.1) or (WP_008983557.1 and WP_008983558.1 and WP_008985026.1).
- ATP + DCMP <-> ADP + DCDP in the cytosol. Cytidylate kinase (dCMP) (EC 2.7.4.25), encoded by WP_008983552.1.
- ATP + DCDP <-> ADP + DCTP in the cytosol. Nucleoside-diphosphate kinase (ATP:dCDP) (EC 2.7.4.6), encoded by WP_008950043.1 or WP_008984229.1.
- DCTP + H+ + H2O -> DUTP + Ammonium in the cytosol. DCTP deaminase (EC 3.5.4.13), encoded by WP_008949292.1.
- DUTP + H2O -> DUMP + H+ + Diphosphate in the cytosol. DUTP diphosphatase (EC 3.6.1.23), encoded by WP_008984656.1.
- DUMP + H2O -> Deoxyuridine + Phosphate in the cytosol. 5'-nucleotidase (dUMP) (EC 3.1.3.89), encoded by WP_008983379.1 or WP_008984358.1 or WP_008985074.1.
- ATP + Deoxyuridine -> ADP + DUMP + H+ in the cytosol. Deoxyuridine kinase (ATP:Deoxyuridine) (EC 2.7.1.21), encoded by WP_008983089.1.
- DUMP + 5,10-Methylenetetrahydrofolate -> 7,8-Dihydrofolate + DTMP in the cytosol. Thymidylate synthase (EC 2.1.1.45), encoded by WP_008983010.1 or WP_008983596.1.
- ATP + DTMP <-> ADP + DTDP in the cytosol. DTMP kinase (EC 2.7.4.9), encoded by WP_008983676.1.
- ATP + DTDP <-> ADP + DTTP in the cytosol. Nucleoside-diphosphate kinase (ATP:dTDP) (EC 2.7.4.6), encoded by WP_008950043.1 or WP_008984229.1.
- DTTP + H2O -> DTMP + H+ + Diphosphate in the cytosol. Nucleoside triphosphate pyrophosphorylase (dttp) (EC 3.6.1.19), encoded by WP_008984370.1.
- DTMP + H2O -> Phosphate + Thymidine in the cytosol. 5'-nucleotidase (dTMP) (EC 3.1.3.89), encoded by WP_008983379.1 or WP_008984358.1 or WP_008985074.1.
- ATP + Thymidine -> ADP + DTMP + H+ in the cytosol. Thymidine kinase (ATP:thymidine) (EC 2.7.1.21), encoded by WP_008983089.1.
- ATP + DUMP <-> ADP + DUDP in the cytosol. Uridylate kinase (dUMP) (EC 2.7.4.9), encoded by WP_008984263.1.
- ATP + DUDP <-> ADP + DUTP in the cytosol. Nucleoside-diphosphate kinase (ATP:dUDP) (EC 2.7.4.6), encoded by WP_008950043.1 or WP_008984229.1.
- DCTP + H2O -> DCMP + H+ + Diphosphate in the cytosol. Nucleoside triphosphate pyrophosphorylase (dctp) (EC 3.6.1.65), encoded by WP_008984370.1.
- DCMP + H2O -> Deoxycytidine + Phosphate in the cytosol. 5'-nucleotidase (dCMP) (EC 3.1.3.89), encoded by WP_008983379.1 or WP_008984358.1.
- Deoxycytidine + H+ + H2O -> Deoxyuridine + Ammonium in the cytosol. Deoxycytidine deaminase (EC 3.5.4.5), encoded by WP_008950703.1.
- CTP + H2O -> CMP + H+ + Diphosphate in the cytosol. Nucleoside triphosphate pyrophosphorylase (ctp) (EC 3.6.1.8), encoded by WP_008984370.1.
- CTP + Reduced thioredoxin -> DCTP + H2O + Oxidized thioredoxin in the cytosol. Ribonucleoside triphosphate reductase  CTP (EC 1.17.4.2), encoded by WP_008985352.1.
- 2 GTP -> 2 Diphosphate + Cyclic diguanosine monophosphate in the cytosol. Diguanylate cyclase, encoded by WP_008983513.1 or WP_008983815.1 or WP_008984226.1 or WP_008984248.1 or WP_008984503.1 or WP_008984702.1 or WP_008984703.1 or WP_008984922.1 or WP_008984973.1 or WP_008985280.1 or WP_008985316.1 or WP_008985345.1 or WP_008985411.1 or WP_008985476.1 or WP_008985684.1 or WP_008985753.1 or WP_008985901.1 or WP_008985915.1 or WP_040291473.1.
- GTP + H+ + H2O -> Ammonium + XTP in the cytosol. GTP amine hydrolysis (spontaneous), spontaneous (no gene).
- H2O + XTP -> H+ + Diphosphate + Xanthosine 5'-phosphate in the cytosol. Nucleoside triphosphate pyrophosphorylase (xtp) (EC 3.6.1.66), encoded by WP_008984131.1.
- H2O + 5-Phosphoguanylyl(3->5)guanosine -> 2 GMP + H+ in the cytosol. Linear diguanylate phosphodiesterase, no gene assigned.
- ATP + GDP <-> ADP + GTP in the cytosol. Nucleoside-diphosphate kinase (ATP:GDP) (EC 2.7.4.6), encoded by WP_008950043.1 or WP_008984229.1.
- ATP + UDP <-> ADP + UTP in the cytosol. Nucleoside-diphosphate kinase (ATP:UDP) (EC 2.7.4.6), encoded by WP_008950043.1 or WP_008984229.1.
- H2O + UTP -> H+ + Diphosphate + UMP in the cytosol. Nucleoside triphosphate pyrophosphorylase (utp) (EC 3.6.1.8), encoded by WP_008984370.1.
- Reduced thioredoxin + UTP -> DUTP + H2O + Oxidized thioredoxin in the cytosol. Ribonucleoside triphosphate reductase  UTP (EC 1.17.4.2), encoded by WP_008985352.1.
- ATP + H+ + Nicotinate D-ribonucleotide <-> Deamino-NAD+ + Diphosphate in the cytosol. Nicotinate-nucleotide adenylyltransferase (EC 2.7.7.18), encoded by WP_008985796.1.
- CMP + H2O -> Cytidine + Phosphate in the cytosol. 5'-nucleotidase (CMP) (EC 3.1.3.91), encoded by WP_008983379.1 or WP_008984358.1.
- Cytidine + H+ + H2O -> Ammonium + Uridine in the cytosol. Cytidine deaminase (EC 3.5.4.5), encoded by WP_008950703.1.
- Cytidine + GTP -> CMP + GDP + H+ in the cytosol. Cytidine kinase (GTP) (EC 2.7.1.48), encoded by WP_008985861.1.
- AMP + H2O -> Adenosine + Phosphate in the cytosol. 5'-nucleotidase (AMP) (EC 3.1.3.5), encoded by WP_008983379.1 or WP_008984358.1.
- Adenosine + H+ + H2O -> Inosine + Ammonium in the cytosol. Adenosine deaminase (EC 3.5.4.4), encoded by WP_008984777.1.
- Adenosine + ATP -> ADP + AMP + H+ in the cytosol. Adenosine kinase (EC 2.7.1.74), encoded by WP_008984229.1.
- GTP + H2O -> GDP + H+ + Phosphate in the cytosol. Nucleoside-triphosphatase (GTP) (EC 3.6.5.6), encoded by WP_008984478.1.
- GTP + H2O -> GMP + H+ + Diphosphate in the cytosol. Nucleoside triphosphate pyrophosphorylase (gtp) (EC 3.6.1.8), encoded by WP_008984370.1 or WP_008984698.1.
- ATP + H2O -> AMP + H+ + Diphosphate in the cytosol. Nucleoside triphosphate pyrophosphorylase (atp) (EC 3.6.1.8), encoded by WP_008984370.1.
- GTP + H2O -> Guanosine + Inorganic triphosphate in the cytosol. Nucleoside triphosphate tripolyhydrolase, encoded by WP_008983269.1.
- CAMP + H2O -> AMP + H+ in the cytosol. 3',5'-cyclic-nucleotide phosphodiesterase (EC 3.1.4.53), encoded by WP_008984443.1 or WP_008985501.1.
- ADP + Reduced thioredoxin -> DADP + H2O + Oxidized thioredoxin in the cytosol. Ribonucleoside-diphosphate reductase (ADP) (EC 1.17.4.1), encoded by WP_008609714.1 or WP_008985026.1 or (WP_008983557.1 and WP_008983558.1) or (WP_008609714.1 and WP_008983557.1 and WP_008983558.1) or (WP_008983557.1 and WP_008983558.1 and WP_008985026.1).
- ATP + DAMP <-> ADP + DADP in the cytosol. Deoxyadenylate kinase (EC 2.7.4.3), encoded by WP_008984229.1 or WP_008985487.1.
- ATP + DADP <-> ADP + DATP in the cytosol. Nucleoside-diphosphate kinase (ATP:dADP) (EC 2.7.4.6), encoded by WP_008950043.1 or WP_008984229.1.
- DATP + H+ + H2O -> DITP + Ammonium in the cytosol. DATP amine hydrolysis (spontaneous), spontaneous (no gene).
- DITP + H2O -> DIMP + H+ + Diphosphate in the cytosol. Nucleoside triphosphate pyrophosphorylase (ditp) (EC 3.6.1.66), encoded by WP_008984131.1.
- DIMP + H2O -> Deoxyinosine + Phosphate in the cytosol. 5'-nucleotidase (dIMP), encoded by WP_008984358.1.
- DATP + H2O -> DAMP + H+ + Diphosphate in the cytosol. Nucleoside triphosphate pyrophosphorylase (datp) (EC 3.6.1.19), encoded by WP_008984370.1.
- DAMP + H2O -> Deoxyadenosine + Phosphate in the cytosol. 5'-nucleotidase (dAMP) (EC 3.1.3.89), encoded by WP_008983379.1 or WP_008984358.1.
- GDP + Reduced thioredoxin -> DGDP + H2O + Oxidized thioredoxin in the cytosol. Ribonucleoside-diphosphate reductase (GDP) (EC 1.17.4.1), encoded by WP_008609714.1 or WP_008985026.1 or (WP_008983557.1 and WP_008983558.1) or (WP_008609714.1 and WP_008983557.1 and WP_008983558.1) or (WP_008983557.1 and WP_008983558.1 and WP_008985026.1).
- ATP + DGMP <-> ADP + DGDP in the cytosol. Deoxyguanylate kinase (dGMP:ATP) (EC 2.7.4.8), encoded by WP_008984674.1.
- ATP + DGDP <-> ADP + DGTP in the cytosol. Nucleoside-diphosphate kinase (ATP:dGDP) (EC 2.7.4.6), encoded by WP_008950043.1 or WP_008984229.1.
- DGTP + H2O -> DGMP + H+ + Diphosphate in the cytosol. Nucleoside triphosphate pyrophosphorylase (dgtp) (EC 3.6.1.19), encoded by WP_008984370.1 or WP_008984698.1.
- DGMP + H2O -> Deoxyguanosine + Phosphate in the cytosol. 5'-nucleotidase (dGMP) (EC 3.1.3.89), encoded by WP_008983379.1 or WP_008984358.1.
- DGTP + H2O -> Deoxyguanosine + Inorganic triphosphate in the cytosol. Nucleoside triphosphate tripolyhydrolase (EC 3.1.5.1), encoded by WP_008983269.1.
- Reduced thioredoxin + UDP -> DUDP + H2O + Oxidized thioredoxin in the cytosol. Ribonucleoside-diphosphate reductase (UDP) (EC 1.17.4.1), encoded by WP_008609714.1 or WP_008985026.1 or (WP_008983557.1 and WP_008983558.1) or (WP_008609714.1 and WP_008983557.1 and WP_008983558.1) or (WP_008983557.1 and WP_008983558.1 and WP_008985026.1).
- ATP + Reduced thioredoxin -> DATP + H2O + Oxidized thioredoxin in the cytosol. Ribonucleoside triphosphate reductase  ATP (EC 1.17.4.2), encoded by WP_008985352.1.
- GTP + Reduced thioredoxin -> DGTP + H2O + Oxidized thioredoxin in the cytosol. Ribonucleoside triphosphate reductase  GTP (EC 1.17.4.2), encoded by WP_008985352.1.